Isopentenyl diphosphate biosynthesis via mevalonate pathway in Candidatus Nitrososphaera gargensis Ga9.2

Class: Isoprenoid biosynthesis. Proteins placed by automatic annotation (unreviewed entries).

Other members. Genes: mvk (Ngar_c11110, K0IGT0)
